Galactose metabolism in Actinia tenebrosa

Class: Carbohydrate metabolism. Proteins placed by automatic annotation (unreviewed entries).

Member: aldose 1-epimerase (EC 5.1.3.3). Genes: LOC116296960 (A0A6P8I8F7)
  alpha-D-glucose = beta-D-glucose [RHEA:10264]
  alpha-D-galactose = beta-D-galactose [RHEA:28675]
Member: UDP-glucose--hexose-1-phosphate uridylyltransferase (EC 2.7.7.12). Genes: LOC116290789 (A0A6P8HBC6)
  alpha-D-galactose 1-phosphate + UDP-alpha-D-glucose = alpha-D-glucose 1-phosphate + UDP-alpha-D-galactose [RHEA:13989]
Member: UDP-glucose 4-epimerase (EC 5.1.3.2); UDP-N-acetylglucosamine 4-epimerase (EC 5.1.3.7). Genes: LOC116288782 (A0A6P8H534)
  UDP-alpha-D-glucose = UDP-alpha-D-galactose [RHEA:22168]
  UDP-N-acetyl-alpha-D-glucosamine = UDP-N-acetyl-alpha-D-galactosamine [RHEA:20517]
Member: aldose 1-epimerase (EC 5.1.3.3). Genes: LOC116306097 (A0A6P8IXY1)
  alpha-D-galactose = beta-D-galactose [RHEA:28675]
